Pathway: beta-Lactam resistance - Mycolicibacterium vaccae
KEGG pathway mvq01501
Organism: Mycolicibacterium vaccae (Prokaryotes > Bacteria > Actinomycetota > Mycolicibacterium)
Genes are placed on KEGG's reference pathway by orthology. The organism may not use every step.
Class: Human Diseases > Drug resistance: antimicrobial

Interactions and regulation (reference wiring, genes placed by orthology)
  MYVA_0261 [nagZ] indirectly inhibits MYVA_2988 [blaI].
  MYVA_2988 [blaI] represses expression of MYVA_2244 [penP].
  MYVA_2244 [penP] inhibits beta-Lactam antibiotics.
  beta-Lactam antibiotics inhibits MYVA_3477 [ftsI].
  beta-Lactam antibiotics activates MYVA_2987 [blaR1].
  MYVA_2987 [blaR1] inhibits MYVA_2988 [blaI].

Genes
  MYVA_0261: beta-glucosidase [K01207; EC 3.2.1.52]
  MYVA_2987: putative peptidase M48 [K02172]
  MYVA_2988: transcriptional regulator [K02171]
  MYVA_2244: beta-lactamase [K17836; EC 3.5.2.6]
  MYVA_3477: cell division protein FtsI [K03587; EC 3.4.16.4]

Modules complete in this genome
  beta-Lactam resistance, Bla system (M00627)
